Nucleotide excision repair - Portunus trituberculatus (swimming crab)
KEGG pathway ptru03420
Organism: Portunus trituberculatus (swimming crab) (Eukaryotes > Animals > other Arthropods > Crustaceans)
Genes are placed on KEGG's reference pathway by orthology. The organism may not use every step.
Class: Genetic Information Processing > Replication and repair

## Genes
- Roc1a (123509381): RING-box protein 1A [K03868; EC 2.3.2.32]
- Cul4 (123504233): cullin-4A-like [K10609]
- pic (123505133): DNA damage-binding protein 1-like [K10610]
- Rad23 (123516632): UV excision repair protein RAD23 homolog B-like [K10839]
- 123503387: DNA excision repair protein ERCC-8-like [K10570]
- 123520637: LOW QUALITY PROTEIN: DNA excision repair protein ERCC-6-like [K10841]
- 123499367: UV-stimulated scaffold protein A-like [K23720]
- RpII215 (123498887): DNA-directed RNA polymerase II subunit RPB1-like [K03006; EC 2.7.7.6]
- 123518565: LOW QUALITY PROTEIN: microtubule-associated protein futsch-like [K03006; EC 2.7.7.6]
- 123502941: DNA-directed RNA polymerase II subunit RPB2-like [K03010; EC 2.7.7.6]
- RpII140 (123519489): DNA-directed RNA polymerase II subunit RPB2 [K03010; EC 2.7.7.6]
- RpII33 (123501909): DNA-directed RNA polymerase II subunit RPB3-like isoform X1 [K03011]
- Rpb5 (123517416): DNA-directed RNA polymerases I, II, and III subunit RPABC1 [K03013]
- RpII18 (123508859): DNA-directed RNA polymerases I, II, and III subunit RPABC2-like [K03014]
- Rpb7 (123512213): DNA-directed RNA polymerase II subunit RPB7 [K03015]
- Rpb8 (123511340): DNA-directed RNA polymerases I, II, and III subunit RPABC3-like isoform X1 [K03016]
- RpII15 (123517665): DNA-directed RNA polymerase II subunit RPB9-like [K03017]
- Rpb11 (123498014): DNA-directed RNA polymerase II subunit RPB11-like [K03008]
- Polr2M (123505899): DNA-directed RNA polymerase II subunit GRINL1A-like [K21987]
- Cdk7 (123520551): cyclin-dependent kinase 7-like [K02202; EC 2.7.11.22, 2.7.11.23]
- Mat1 (123505327): CDK-activating kinase assembly factor MAT1-like [K10842]
- CycH (123516468): cyclin-H-like [K06634]
- hay (123504777): general transcription and DNA repair factor IIH helicase subunit XPB-like [K10843; EC 5.6.2.4]
- Xpd (123510791): LOW QUALITY PROTEIN: general transcription and DNA repair factor IIH helicase subunit XPD-like [K10844; EC 5.6.2.3]
- Tfb1 (123520041): general transcription factor IIH subunit 1-like [K03141]
- Ssl1 (123516271): general transcription factor IIH subunit 2-like isoform X1 [K03142]
- Tfb4 (123505897): general transcription factor IIH subunit 3-like [K03143]
- mrn (123499700): general transcription factor IIH subunit 4-like isoform X1 [K03144]
- mus201 (123503433): DNA excision repair protein ERCC-5 homolog [K10846]
- Xpac (123503033): DNA repair protein complementing XP-A cells homolog [K10847]
- RpA-70 (123518329): replication protein A 70 kDa DNA-binding subunit-like [K07466]
- RPA2 (123517976): replication protein A 32 kDa subunit-B-like [K10739]
- RPA3 (123512801): replication protein A 14 kDa subunit-like [K10740]
- mei-9 (123503534): DNA repair endonuclease XPF-like isoform X1 [K10848; EC 3.1.-.-]
- Ercc1 (123515024): DNA excision repair protein ERCC-1-like [K10849]
- PolD1 (123511523): DNA polymerase delta catalytic subunit-like isoform X1 [K02327; EC 2.7.7.7]
- PolD2 (123507545): DNA polymerase delta subunit 2-like [K02328]
- DNApol-epsilon255 (123508524): LOW QUALITY PROTEIN: DNA polymerase epsilon catalytic subunit A-like [K02324; EC 2.7.7.7]
- DNApol-epsilon58 (123501365): DNA polymerase epsilon subunit 2-like [K02325; EC 2.7.7.7]
- Chrac-14 (123520118): DNA polymerase epsilon subunit 3-like [K02326; EC 2.7.7.7]
- PolE4 (123507784): DNA polymerase epsilon subunit 4-like [K03506; EC 2.7.7.7]
- PCNA (123498790): proliferating cell nuclear antigen-like [K04802]
- 123514402: replication factor C subunit 1-like [K10754]
- 123502915: replication factor C subunit 4-like [K10755]
- RfC4 (123518328): replication factor C subunit 2-like isoform X1 [K10755]
- RfC38 (123498051): replication factor C subunit 3-like [K10756]
- RfC3 (123505919): replication factor C subunit 5-like [K10756]
- DNAlig1 (123502548): DNA ligase 1-like [K10747; EC 6.5.1.1, 6.5.1.6, 6.5.1.7]
